# Lysine biosynthesis - Dactylococcopsis salina
KEGG pathway dsl00300
Organism: Dactylococcopsis salina (Prokaryotes > Bacteria > Cyanobacteriota > Dactylococcopsis)
Genes are placed on KEGG's reference pathway by orthology. The organism may not use every step.
Class: Metabolism > Amino acid metabolism

[Lysine biosynthesis, DAP aminotransferase pathway, aspartate => lysine (module M00527, complete in this genome)]
(1) L-Aspartate => 4-Phospho-L-aspartate. ATP + L-Aspartate <=> ADP + 4-Phospho-L-aspartate (R00480, EC 2.7.2.4). Catalysed by aspartate kinase: Dacsa_2685.
(2) 4-Phospho-L-aspartate => L-Aspartate 4-semialdehyde. L-Aspartate 4-semialdehyde + Orthophosphate + NADP+ <=> 4-Phospho-L-aspartate + NADPH + H+ (R02291, EC 1.2.1.11). Catalysed by aspartate-semialdehyde dehydrogenase: Dacsa_2348.
(3) L-Aspartate 4-semialdehyde => (2S,4S)-4-Hydroxy-2,3,4,5-tetrahydrodipicolinate. L-Aspartate 4-semialdehyde + Pyruvate <=> (2S,4S)-4-Hydroxy-2,3,4,5-tetrahydrodipicolinate + H2O (R10147, EC 4.3.3.7). Catalysed by 4-hydroxy-tetrahydrodipicolinate synthase: Dacsa_2347, Dacsa_0261.
(4) (2S,4S)-4-Hydroxy-2,3,4,5-tetrahydrodipicolinate => 2,3,4,5-Tetrahydrodipicolinate. 2,3,4,5-Tetrahydrodipicolinate + NAD+ + H2O <=> (2S,4S)-4-Hydroxy-2,3,4,5-tetrahydrodipicolinate + NADH + H+ (R04198, EC 1.17.1.8). Catalysed by 4-hydroxy-tetrahydrodipicolinate reductase: Dacsa_2508. Alternatively: 2,3,4,5-Tetrahydrodipicolinate + NADP+ + H2O <=> (2S,4S)-4-Hydroxy-2,3,4,5-tetrahydrodipicolinate + NADPH + H+ (R04199, EC 1.17.1.8). Catalysed by 4-hydroxy-tetrahydrodipicolinate reductase: Dacsa_2508.
(5) 2,3,4,5-Tetrahydrodipicolinate <=> LL-2,6-Diaminoheptanedioate. LL-2,6-Diaminoheptanedioate + 2-Oxoglutarate <=> 2,3,4,5-Tetrahydrodipicolinate + L-Glutamate + H2O (R07613, EC 2.6.1.83). Catalysed by LL-diaminopimelate aminotransferase: Dacsa_2050, Dacsa_3303, Dacsa_0864.
(6) LL-2,6-Diaminoheptanedioate <=> meso-2,6-Diaminoheptanedioate (R02735, EC 5.1.1.7). Catalysed by diaminopimelate epimerase: Dacsa_3630.
(7) meso-2,6-Diaminoheptanedioate => L-Lysine. meso-2,6-Diaminoheptanedioate <=> L-Lysine + CO2 (R00451, EC 4.1.1.20). Catalysed by diaminopimelate decarboxylase: Dacsa_0797.

[Further reactions]
* N-Succinyl-2-L-amino-6-oxoheptanedioate <=> N-Succinyl-LL-2,6-diaminoheptanedioate. N-Succinyl-LL-2,6-diaminoheptanedioate + 2-Oxoglutarate <=> N-Succinyl-2-L-amino-6-oxoheptanedioate + L-Glutamate (R04475, EC 2.6.1.17). Catalysed by acetylornithine/N-succinyldiaminopimelate aminotransferase: Dacsa_0803.
* meso-2,6-Diaminoheptanedioate => UDP-N-acetylmuramoyl-L-alanyl-gamma-D-glutamyl-meso-2,6-diaminopimelate. ATP + UDP-N-acetylmuramoyl-L-alanyl-D-glutamate + meso-2,6-Diaminoheptanedioate <=> ADP + Orthophosphate + UDP-N-acetylmuramoyl-L-alanyl-gamma-D-glutamyl-meso-2,6-diaminopimelate (R02788, EC 6.3.2.13). Catalysed by UDP-N-acetylmuramoyl-L-alanyl-D-glutamate--2,6-diaminopimelate ligase: Dacsa_3433.
* UDP-N-acetylmuramoyl-L-alanyl-gamma-D-glutamyl-meso-2,6-diaminopimelate => UDP-N-acetylmuramoyl-L-alanyl-D-glutamyl-6-carboxy-L-lysyl-D-alanyl-D-alanine. ATP + UDP-N-acetylmuramoyl-L-alanyl-gamma-D-glutamyl-meso-2,6-diaminopimelate + D-Alanyl-D-alanine <=> ADP + Orthophosphate + UDP-N-acetylmuramoyl-L-alanyl-D-glutamyl-6-carboxy-L-lysyl-D-alanyl-D-alanine (R04617, EC 6.3.2.10). Catalysed by UDP-N-acetylmuramoyl-tripeptide--D-alanyl-D-alanine ligase: Dacsa_0801.
* L-Homoserine <=> L-Aspartate 4-semialdehyde. L-Homoserine + NAD+ <=> L-Aspartate 4-semialdehyde + NADH + H+ (R01773, EC 1.1.1.3). Catalysed by homoserine dehydrogenase: Dacsa_0194.
* L-Homoserine <=> L-Aspartate 4-semialdehyde. L-Homoserine + NADP+ <=> L-Aspartate 4-semialdehyde + NADPH + H+ (R01775, EC 1.1.1.3). Catalysed by homoserine dehydrogenase: Dacsa_0194.

[Compounds on the reference map, across all species]
Acetyl-CoA; 2-Oxoglutarate; L-Lysine; L-Aspartate; L-Homoserine; 2-Oxoadipate; L-Aspartate 4-semialdehyde; N6-(L-1,3-Dicarboxypropyl)-L-lysine; LL-2,6-Diaminoheptanedioate; meso-2,6-Diaminoheptanedioate; L-2-Aminoadipate; (R)-2-Hydroxybutane-1,2,4-tricarboxylate; 4-Phospho-L-aspartate; L-2-Amino-6-oxoheptanedioate; 2,3,4,5-Tetrahydrodipicolinate; (Z)-But-1-ene-1,2,4-tricarboxylate; L-2-Aminoadipate 6-semialdehyde; N6-Acetyl-LL-2,6-diaminoheptanedioate; N-Succinyl-LL-2,6-diaminoheptanedioate; N-Succinyl-2-L-amino-6-oxoheptanedioate; UDP-N-acetylmuramoyl-L-alanyl-gamma-D-glutamyl-meso-2,6-diaminopimelate; UDP-N-acetylmuramoyl-L-alanyl-D-glutamyl-6-carboxy-L-lysyl-D-alanyl-D-alanine; alpha-Aminoadipoyl-S-acyl enzyme; N-Acetyl-L-2-amino-6-oxopimelate; L-2-Aminoadipate adenylate; Homoisocitrate; L-Pyrrolysine; LysW-gamma-L-alpha-aminoadipate; LysW-gamma-L-alpha-aminoadipyl 6-phosphate; LysW-gamma-L-alpha-aminoadipate 6-semialdehyde; LysW-gamma-L-lysine; (2S,4S)-4-Hydroxy-2,3,4,5-tetrahydrodipicolinate; (2R,3R)-3-Methylornithine; (2R,3R)-3-Methylornithinyl-N6-lysine; (2R,3R)-3-Methylglutamyl-5-semialdehyde-N6-lysine

[Modules complete in this genome]
* Lysine biosynthesis, DAP aminotransferase pathway, aspartate => lysine (M00527)

[Related pathways]
* Glycolysis / Gluconeogenesis; Citrate cycle (TCA cycle); Alanine, aspartate and glutamate metabolism; Glycine, serine and threonine metabolism; Lysine degradation; Peptidoglycan biosynthesis; Pyruvate metabolism
